# Protein biosynthesis > ribosome biogenesis > large ribosomal subunit (LSU) > LSU processome > pre-60S ribosomal subunit nuclear assembly > ARPF2-ARRS1 assembly complex > component ARRS1

Organism: Micromonas commoda
Source: MapMan bin assignment (PLAZA 5.0)

Genes assigned to this bin (1):
- MCO03G226

Identifier: 17.1.2.2.1.11.2
Parent bin: Protein biosynthesis > ribosome biogenesis > large ribosomal subunit (LSU) > LSU processome > pre-60S ribosomal subunit nuclear assembly > ARPF2-ARRS1 assembly complex
